AGORA2 Eubacterium saphenum ATCC 49989: CoA synthesis
Organism: Eubacterium saphenum ATCC 49989
10 reactions and 8 genes.

reaction | equation | compartment | EC | gene rule | PMID
2 dehydropantoate formaldehyde lyase 3 methyl 2 oxobutanoate forming | 2-Dehydropantoate ⇌ 3-methyl-2-oxobutanoate + formaldehyde | cytosol | - | g.2572.peg.909 | -
acyl-carrier protein synthase | apoprotein + CoA → acyl carrier protein + H+ + adenosine 3,5-bismonophosphate(4-) | cytosol | 2.7.8.7 | g.2572.peg.774 | -
pantothenate synthase | beta-alanine + ATP + (R)-Pantoate → AMP + H+ + (R)-Pantothenate + Diphosphate | cytosol | 6.3.2.1 | 592031.3.586.peg | -
Pantothenate Kinase | ATP + (R)-Pantothenate → D-4-Phosphopantothenate + ADP + H+ | cytosol | 2.7.1.33 | 592031.3.185_9.peg | -
Phosphopantothenate-Cysteine Ligase | D-4-Phosphopantothenate + ATP + L-cysteine → N-((R)-4-Phosphopantothenoyl)-L-cysteine + AMP + H+ + Diphosphate | cytosol | 6.3.2.-, 6.3.2.5 | 592031.3.peg.265 | -
Phosphopantothenoylcysteine Decarboxylase | N-((R)-4-Phosphopantothenoyl)-L-cysteine + H+ → CO2 + Pantetheine 4-phosphate | cytosol | 4.1.1.36 | g.2572.peg.869 and unknown gene | -
Phosphopantetheine Adenylyltransferase (Ec 2.7.7.3) | ATP + H+ + Pantetheine 4-phosphate → Dephospho-CoA + Diphosphate | cytosol | - | 592031.3.810_15.peg | -
Dephospho Coenzyme A Kinase | ATP + Dephospho-CoA → ADP + CoA + H+ | cytosol | 2.7.1.24 | - | -
ATP:Pantothenate 4-Phosphotransferase | ATP + pantetheine ⇌ ADP + H+ + Pantetheine 4-phosphate | cytosol | 2.7.1.33 | 592031.3.185_9.peg | -
(R)-4-Phosphopantothenate:L-Cysteine Ligase Ec:6.3.2.5 | D-4-Phosphopantothenate + CTP + L-cysteine → N-((R)-4-Phosphopantothenoyl)-L-cysteine + CMP + H+ + Diphosphate | cytosol | 6.3.2.5 | 592031.3.265.peg | -